RNA processing > RNA modification > tRNA methylation
Daucus carota, MapMan bin assignment (PLAZA 5.0)

Identifier: 16.5.7
Parent bin: RNA processing > RNA modification
Child terms with annotated genes: RNA processing > RNA modification > tRNA methylation > TRM6-TRM61 tRNA adenosine-methyltransferase complex (2); RNA processing > RNA modification > tRNA methylation > tRNA guanosine-methyltransferase (TRM5) (3); RNA processing > RNA modification > tRNA methylation > tRNA guanosine-methyltransferase (TRM10) (1); RNA processing > RNA modification > tRNA methylation > tRNA adenosine-methyltransferase (TRM13) (1); RNA processing > RNA modification > tRNA methylation > TRM7-TRM732/TRM734 tRNA cytidine/guanosine-methyltransferase complex (3); RNA processing > RNA modification > tRNA methylation > TRM8-TRM82 tRNA guanosine-methyltransferase complex (2); RNA processing > RNA modification > tRNA methylation > TRM9-TRM112 tRNA uridine-methyltransferase complex (2); RNA processing > RNA modification > tRNA methylation > TRM11-TRM112 tRNA guanosine-methyltransferase complex (2); RNA processing > RNA modification > tRNA methylation > tRNA guanosine-methyltransferase (TRM1) (1); RNA processing > RNA modification > tRNA methylation > tRNA uridine-methyltransferase (TRM2) (2); RNA processing > RNA modification > tRNA methylation > tRNA guanosine-methyltransferase (TRM3) (1); RNA processing > RNA modification > tRNA methylation > tRNA cytidine-methyltransferase (TRM4) (1)

RNA processing > RNA modification > tRNA methylation > TRM6-TRM61 tRNA adenosine-methyltransferase complex (2):
- DCAR_009028
- DCAR_017472

RNA processing > RNA modification > tRNA methylation > tRNA guanosine-methyltransferase (TRM5) (3):
DCAR_009991, DCAR_016972, DCAR_028731

RNA processing > RNA modification > tRNA methylation > tRNA guanosine-methyltransferase (TRM10) (1):
- DCAR_006316

RNA processing > RNA modification > tRNA methylation > tRNA adenosine-methyltransferase (TRM13) (1):
DCAR_012316

RNA processing > RNA modification > tRNA methylation > TRM7-TRM732/TRM734 tRNA cytidine/guanosine-methyltransferase complex (3):
DCAR_018250, DCAR_021658, DCAR_028821

RNA processing > RNA modification > tRNA methylation > TRM8-TRM82 tRNA guanosine-methyltransferase complex (2):
DCAR_010833 DCAR_002720

RNA processing > RNA modification > tRNA methylation > TRM9-TRM112 tRNA uridine-methyltransferase complex (2):
- DCAR_008736
- DCAR_023858

RNA processing > RNA modification > tRNA methylation > TRM11-TRM112 tRNA guanosine-methyltransferase complex (2):
DCAR_008736, DCAR_021834

RNA processing > RNA modification > tRNA methylation > tRNA guanosine-methyltransferase (TRM1) (1):
- DCAR_025450

RNA processing > RNA modification > tRNA methylation > tRNA uridine-methyltransferase (TRM2) (2):
- DCAR_018815
- DCAR_031420

RNA processing > RNA modification > tRNA methylation > tRNA guanosine-methyltransferase (TRM3) (1):
DCAR_005586

RNA processing > RNA modification > tRNA methylation > tRNA cytidine-methyltransferase (TRM4) (1):
DCAR_003477
